# Phenylalanine, tyrosine and tryptophan biosynthesis - Corynebacterium pseudodiphtheriticum
KEGG pathway cpsp00400
Organism: Corynebacterium pseudodiphtheriticum (Prokaryotes > Bacteria > Actinomycetota > Corynebacterium)
Projected from a reference pathway through KEGG orthologs, so not all of it need apply to this organism.
Only part of this genome's gene assignments is listed here.
Class: Metabolism > Amino acid metabolism

Tryptophan biosynthesis, chorismate => tryptophan (module M00023, complete in this genome):
(1) Chorismate => Anthranilate. Chorismate + Ammonia <=> Anthranilate + Pyruvate + H2O (R00985, EC 4.1.3.27). Catalysed by anthranilate synthase component I: L9H27_10635; anthranilate synthase component II: L9H27_10640. Alternatively: Chorismate + L-Glutamine <=> Anthranilate + Pyruvate + L-Glutamate (R00986, EC 4.1.3.27). Catalysed by anthranilate synthase component I: L9H27_10635; anthranilate synthase component II: L9H27_10640.
(2) Anthranilate <=> N-(5-Phospho-D-ribosyl)anthranilate. N-(5-Phospho-D-ribosyl)anthranilate + Diphosphate <=> Anthranilate + 5-Phospho-alpha-D-ribose 1-diphosphate (R01073, EC 2.4.2.18). Catalysed by anthranilate phosphoribosyltransferase: trpD (L9H27_10645).
(3) N-(5-Phospho-D-ribosyl)anthranilate <=> 1-(2-Carboxyphenylamino)-1-deoxy-D-ribulose 5-phosphate (R03509, EC 5.3.1.24). Catalysed by indole-3-glycerol phosphate synthase / phosphoribosylanthranilate isomerase: trpCF (L9H27_10650); phosphoribosyl isomerase A: priA (L9H27_06705).
(4) 1-(2-Carboxyphenylamino)-1-deoxy-D-ribulose 5-phosphate <=> Indoleglycerol phosphate. 1-(2-Carboxyphenylamino)-1-deoxy-D-ribulose 5-phosphate <=> Indoleglycerol phosphate + CO2 + H2O (R03508, EC 4.1.1.48). Catalysed by indole-3-glycerol phosphate synthase: L9H27_06680; indole-3-glycerol phosphate synthase / phosphoribosylanthranilate isomerase: trpCF.
(5) Indoleglycerol phosphate <=> L-Tryptophan. L-Serine + Indoleglycerol phosphate <=> L-Tryptophan + D-Glyceraldehyde 3-phosphate + H2O (R02722, EC 4.2.1.20). Catalysed by tryptophan synthase alpha chain: trpA (L9H27_10660); tryptophan synthase beta chain: trpB (L9H27_10655).

Shikimate pathway, phosphoenolpyruvate + erythrose-4P => chorismate (module M00022, partly present):
(1) Phosphoenolpyruvate + D-Erythrose 4-phosphate => 2-Dehydro-3-deoxy-D-arabino-heptonate 7-phosphate. Phosphoenolpyruvate + D-Erythrose 4-phosphate + H2O <=> 2-Dehydro-3-deoxy-D-arabino-heptonate 7-phosphate + Orthophosphate (R01826, EC 2.5.1.54). Catalysed by 3-deoxy-7-phosphoheptulonate synthase: L9H27_07190.
(2) 2-Dehydro-3-deoxy-D-arabino-heptonate 7-phosphate => 3-Dehydroquinate. 2-Dehydro-3-deoxy-D-arabino-heptonate 7-phosphate <=> 3-Dehydroquinate + Orthophosphate (R03083, EC 4.2.3.4). Catalysed by 3-dehydroquinate synthase: aroB (L9H27_05765).
(3) 3-Dehydroquinate <=> 3-Dehydroshikimate. 3-Dehydroquinate <=> 3-Dehydroshikimate + H2O (R03084, EC 4.2.1.10). Catalysed by 3-dehydroquinate dehydratase II: aroQ (L9H27_05760).
(4) 3-Dehydroshikimate <=> Shikimate. Reaction R02413.
(5) Shikimate => Shikimate 3-phosphate. ATP + Shikimate <=> ADP + Shikimate 3-phosphate (R02412, EC 2.7.1.71). Catalysed by shikimate kinase: L9H27_05770.
(6) Shikimate 3-phosphate <=> 5-O-(1-Carboxyvinyl)-3-phosphoshikimate. Phosphoenolpyruvate + Shikimate 3-phosphate <=> Orthophosphate + 5-O-(1-Carboxyvinyl)-3-phosphoshikimate (R03460, EC 2.5.1.19). Catalysed by 3-phosphoshikimate 1-carboxyvinyltransferase: aroA (L9H27_02940).
(7) 5-O-(1-Carboxyvinyl)-3-phosphoshikimate => Chorismate. 5-O-(1-Carboxyvinyl)-3-phosphoshikimate <=> Chorismate + Orthophosphate (R01714, EC 4.2.3.5). Catalysed by chorismate synthase: aroC (L9H27_05775).

Phenylalanine biosynthesis, chorismate => phenylpyruvate => phenylalanine (module M00024, partly present):
(1) Chorismate <=> Prephenate (R01715, EC 5.4.99.5). Catalysed by chorismate mutase: L9H27_03420.
(2) Prephenate => Phenylpyruvate. Prephenate <=> Phenylpyruvate + H2O + CO2 (R01373, EC 4.2.1.51). Catalysed by prephenate dehydratase: pheA (L9H27_09785).
(3) Phenylpyruvate <=> L-Phenylalanine. L-Phenylalanine + 2-Oxoglutarate <=> Phenylpyruvate + L-Glutamate (R00694, EC 2.6.1.9). Catalysed by histidinol-phosphate aminotransferase: hisC (L9H27_00650), L9H27_06730, hisC (L9H27_08320).

Tyrosine biosynthesis, chorismate => HPP => tyrosine (module M00025, partly present):
(1) Chorismate <=> Prephenate. Reaction R01715 (L9H27_03420), as in step 1 of module M00024.
(2) Prephenate <=> 3-(4-Hydroxyphenyl)pyruvate. Prephenate + NAD+ <=> 3-(4-Hydroxyphenyl)pyruvate + CO2 + NADH + H+ (R01728, EC 1.3.1.12). Catalysed by prephenate dehydrogenase: L9H27_01140.
(3) 3-(4-Hydroxyphenyl)pyruvate <=> L-Tyrosine. L-Tyrosine + 2-Oxoglutarate <=> 3-(4-Hydroxyphenyl)pyruvate + L-Glutamate (R00734, EC 2.6.1.9). Catalysed by histidinol-phosphate aminotransferase: hisC, L9H27_06730.

Further reactions:
  L-Arogenate => L-Phenylalanine. L-Arogenate <=> L-Phenylalanine + H2O + CO2 (R00691, EC 4.2.1.51). Catalysed by prephenate dehydratase: pheA.
  Indoleglycerol phosphate <=> Indole. Indoleglycerol phosphate <=> Indole + D-Glyceraldehyde 3-phosphate (R02340, EC 4.2.1.20). Catalysed by tryptophan synthase alpha chain: trpA; tryptophan synthase beta chain: trpB.
  Indole => L-Tryptophan. L-Serine + Indole <=> L-Tryptophan + H2O (R00674, EC 4.2.1.20). Catalysed by tryptophan synthase alpha chain: trpA; tryptophan synthase beta chain: trpB.

Modules complete in this genome:
  Tryptophan biosynthesis, chorismate => tryptophan (M00023)
